Organism: Brassica napus
Source: MapMan bin assignment (PLAZA 5.0)

Genes assigned to this bin (4):
A09p45310, C08p27500, A03p48760, C07p46850

MapMan bin: Chromatin organisation > post-translational histone modification > histone deacetylation > HD1 histone deacetylase family > class-I histone deacetylase activities > HDA9-PWR deacetylation complex > component PWR
Identifier: 12.3.2.1.1.1.2
Parent bin: Chromatin organisation > post-translational histone modification > histone deacetylation > HD1 histone deacetylase family > class-I histone deacetylase activities > HDA9-PWR deacetylation complex
